Chondroitin sulfate biosynthesis in Grus americana

Class: Glycan metabolism. Proteins placed by automatic annotation (unreviewed entries).

Member: protein xylosyltransferase (EC 2.4.2.26). Genes: Xylt1 (GRUAME_R13471, A0A850TWU6), Xylt2 (GRUAME_R10690, A0A850U1U8)
  L-seryl-[protein] + UDP-alpha-D-xylose = 3-O-(beta-D-xylosyl)-L-seryl-[protein] + UDP + H(+) [RHEA:50192]
